MapMan bin: Amino acid metabolism > biosynthesis > pyruvate family > pyruvate-derived amino acids
Species: Pisum sativum
Database: MapMan bin assignment (PLAZA 5.0)
Identifier: 4.1.3.2
Parent bin: Amino acid metabolism > biosynthesis > pyruvate family
Child terms with annotated genes: Amino acid metabolism > biosynthesis > pyruvate family > pyruvate-derived amino acids > acetolactate synthase complex (4); Amino acid metabolism > biosynthesis > pyruvate family > pyruvate-derived amino acids > ketol-acid reductoisomerase (1); Amino acid metabolism > biosynthesis > pyruvate family > pyruvate-derived amino acids > dihydroxy-acid dehydratase (1); Amino acid metabolism > biosynthesis > pyruvate family > pyruvate-derived amino acids > valine/leucine/isoleucine aminotransferase (3); Amino acid metabolism > biosynthesis > pyruvate family > pyruvate-derived amino acids > leucine (4)

Amino acid metabolism > biosynthesis > pyruvate family > pyruvate-derived amino acids > acetolactate synthase complex (4):
Psat0s3906g0040, Psat5g051480, Psat1g205600, Psat7g063320

Amino acid metabolism > biosynthesis > pyruvate family > pyruvate-derived amino acids > ketol-acid reductoisomerase (1):
Psat7g165680

Amino acid metabolism > biosynthesis > pyruvate family > pyruvate-derived amino acids > dihydroxy-acid dehydratase (1):
Psat1g182280

Amino acid metabolism > biosynthesis > pyruvate family > pyruvate-derived amino acids > valine/leucine/isoleucine aminotransferase (3):
Psat2g172600, Psat5g048560, Psat7g104760

Amino acid metabolism > biosynthesis > pyruvate family > pyruvate-derived amino acids > leucine (4):
- Psat6g241040
- Psat7g255640
- Psat5g304040
- Psat6g107560
